# Protein export - Oncorhynchus masou masou (cherry salmon)
KEGG pathway omm03060
Organism: Oncorhynchus masou masou (cherry salmon) (Eukaryotes > Animals > Fishes > other Teleostei)
Projected from a reference pathway through KEGG orthologs, so not all of it need apply to this organism.
Class: Genetic Information Processing > Folding, sorting and degradation

The protein export is the active transport of proteins from the cytoplasm to the exterior of the cell, or to the periplasmic compartment in Gram-negative bacteria. The sec dependent pathway is the general protein export system that transports newly synthesized proteins into or across the cell membrane. The translocation channel is formed from a conserved trimeric membrane protein complex, called the Sec61/SecY complex. The twin-arginine translocation (Tat) pathway is another protein transport system that transports folded proteins in bacteria, archaea, and chloroplasts. Many Tat systems comprise three functionally different membrane proteins, TatA, TatB, and TatC, but TatA and TatE seem to have overlapping functions, with TatA having by far the more important role.

## Genes
  135524822: ATPase GET3 [K01551; EC 7.3.2.7, 7.3.-.-]
  srp19 (135517651): signal recognition particle subunit SRP19 [K03105]
  135507978: signal recognition particle subunit SRP54 [K03106; EC 3.6.5.4]
  135525651: signal recognition particle subunit SRP54-like [K03106; EC 3.6.5.4]
  srp68 (135522706): signal recognition particle subunit SRP68 [K03107]
  135539170: signal recognition particle subunit SRP68 [K03107]
  135526457: signal recognition particle subunit SRP72 [K03108]
  srp72 (135545936): signal recognition particle subunit SRP72 [K03108]
  srp9 (135505925): signal recognition particle subunit SRP9 [K03109]
  135557205: signal recognition particle subunit SRP9 [K03109]
  oxa1l (135516246): YidC/Oxa1 family membrane protein insertase [K03217]
  135513609: protein transport protein Sec61 subunit gamma-like [K07342]
  sec61b (135520795): protein transport protein SEC61 subunit beta [K09481]
  135517970: endoplasmic reticulum chaperone BiP-like [K09490; EC 5.6.1.10]
  hspa5 (135544460): (RefSeq) endoplasmic reticulum chaperone BiP [K09490; EC 5.6.1.10]
  sec63 (135558017): translocation protein SEC63 [K09540]
  immp1l (135555599): mitochondrial inner membrane protease subunit 1 [K09647; EC 3.4.21.-]
  135524145: mitochondrial inner membrane protease subunit 2 [K09648; EC 3.4.21.-]
  srprb (135553202): signal recognition particle receptor subunit beta [K12272]
  sec62 (135516773): translocation protein SEC62 [K12275]
  135558409: translocation protein SEC62 [K12275]
  135540116: signal peptidase complex subunit 1 [K12946; EC 3.4.-.-]
  spcs1 (135542068): signal peptidase complex subunit 1 [K12946; EC 3.4.-.-]
  135506977: signal peptidase complex subunit 3-like [K12948; EC 3.4.-.-]
  135551501: signal peptidase complex catalytic subunit SEC11A isoform X1 [K13280; EC 3.4.21.89]
  135556835: signal peptidase complex catalytic subunit SEC11A-like [K13280; EC 3.4.21.89]
  srpra (135546547): signal recognition particle receptor subunit alpha [K13431]
  135505093: Golgi to ER traffic protein 4 homolog [K23387]
  135523876: Golgi to ER traffic protein 4 homolog [K23387]
  135514121: ubiquitin-like protein 4A-B [K23388]
  135541422: ubiquitin-like protein 4A-A [K23388]
  135520176: large proline-rich protein BAG6-like isoform X1 [K23390]
  135522322: LOW QUALITY PROTEIN: large proline-rich protein BAG6-like [K23390]
  135549754: LOW QUALITY PROTEIN: large proline-rich protein BAG6-like [K23390]
  135552004: large proline-rich protein BAG6-like isoform X1 [K23390]
